MapMan bin: RNA biosynthesis > DNA-dependent RNA polymerase (Pol) complexes > Pol I-V shared regulatory components > subunit 3
Species: Lotus japonicus
Database: MapMan bin assignment (PLAZA 5.0)
Identifier: 15.1.6.1
Parent bin: RNA biosynthesis > DNA-dependent RNA polymerase (Pol) complexes > Pol I-V shared regulatory components

Genes assigned to this bin (1):
- Lj4g0008450
